Cobalamine/B12 biosynthesis in Actinomadura graeca 32-07

Genome GCF_019175365.1 (Actinomycetota); 21 of 24 orthologous groups present.

- CysG, Uroporphyrinogen-III C-methyltransferase (COG0007; EC 2.1.1.107): AGRA3207_RS09360 (WP_231334172.1, 412 aa), AGRA3207_RS23695 (WP_231336359.1, 506 aa)
  uroporphyrinogen III + 2 S-adenosyl-L-methionine = precorrin-2 + 2 S-adenosyl-L-homocysteine + H(+)
- CobF, Precorrin-2 methylase (COG2243; EC 2.1.1.130): AGRA3207_RS04750 (WP_231333325.1, 498 aa)
  precorrin-2 + S-adenosyl-L-methionine = precorrin-3A + S-adenosyl-L-homocysteine + H(+)
- CobJ, Precorrin-3B methylase (COG1010; EC 2.1.1.131): AGRA3207_RS04750 (WP_231333325.1, 498 aa)
  precorrin-3B + S-adenosyl-L-methionine = precorrin-4 + S-adenosyl-L-homocysteine + 3 H(+)
- CobM, Precorrin-4 methylase (COG2875; EC 2.1.1.133;EC 2.1.1.271): AGRA3207_RS04735 (WP_231333323.1, 246 aa)
  precorrin-4 + S-adenosyl-L-methionine = precorrin-5 + S-adenosyl-L-homocysteine; Co-precorrin-4 + S-adenosyl-L-methionine = Co-precorrin-5A + S-adenosyl-L-homocysteine + H(+)
- CobK, Precorrin-6x reductase (COG2099; EC 1.3.1.54): AGRA3207_RS04745 (WP_231336233.1, 243 aa)
  precorrin-6B + NADP(+) = precorrin-6A + NADPH + 2 H(+)
- CobL, Precorrin-6B methylase 1 (COG2241; EC 2.1.1.132): AGRA3207_RS04730 (WP_231333322.1, 406 aa), AGRA3207_RS09385 (WP_231334177.1, 331 aa)
  precorrin-6B + 2 S-adenosyl-L-methionine = precorrin-8X + 2 S-adenosyl-L-homocysteine + CO2 + 3 H(+)
- CobL, Precorrin-6B methylase 2 (COG2242; EC 2.1.1.132): AGRA3207_RS04730 (WP_231333322.1, 406 aa), AGRA3207_RS09385 (WP_231334177.1, 331 aa)
  precorrin-6B + 2 S-adenosyl-L-methionine = precorrin-8X + 2 S-adenosyl-L-homocysteine + CO2 + 3 H(+)
- CobH, Precorrin-8X methylmutase CbiC/CobH (COG2082; EC 5.4.99.61): AGRA3207_RS04755 (WP_231333326.1, 206 aa), AGRA3207_RS09375 (WP_231334175.1, 197 aa)
  precorrin-8X + 3 H(+) = hydrogenobyrinate
- CobB, Cobyrinic acid a,c-diamide synthase (COG1797; EC 6.3.5.9;EC6.3.5.11): AGRA3207_RS09400 (WP_231334180.1, 473 aa)
  hydrogenobyrinate + 2 L-glutamine + 2 ATP + 2 H2O = hydrogenobyrinate a,c-diamide + 2 L-glutamate + 2 ADP + 2 phosphate + 2 H(+); cob(II)yrinate + 2 L-glutamine + 2 ATP + 2 H2O = cob(II)yrinate a,c diamide + 2 L-glutamate + 2 ADP + 2 phosphate + 2 H(+)
- CobN, Cobalamin biosynthesis protein CobN, Mg-chelatase (COG1429; EC 6.6.1.2): AGRA3207_RS04770 (WP_231333329.1, 1188 aa)
  hydrogenobyrinate a,c-diamide + Co(2+) + ATP + H2O = cob(II)yrinate a,c diamide + ADP + phosphate + 5 H(+)
- BtuR, ATP:corrinoid adenosyltransferase (COG2109; EC 2.5.1.17): AGRA3207_RS09405 (WP_231334181.1, 204 aa)
  (1) 2 cob(II)alamin + reduced [electron-transfer flavoprotein] + 2 ATP = 2 adenosylcob(III)alamin + 2 triphosphate + oxidized [electron-transfer flavoprotein] + 3 H(+). (2) 2 cob(II)yrinate a,c diamide + reduced [electron-transfer flavoprotein] + 2 ATP = 2 adenosylcob(III)yrinate a,c-diamide + 2 triphosphate + oxidized [electron-transfer flavoprotein] + 3 H(+)
- PduO, Cob(II)alamin adenosyltransferase (COG2096; EC 2.5.1.17): AGRA3207_RS13305 (WP_231334934.1, 220 aa)
  (1) 2 cob(II)alamin + reduced [electron-transfer flavoprotein] + 2 ATP = 2 adenosylcob(III)alamin + 2 triphosphate + oxidized [electron-transfer flavoprotein] + 3 H(+). (2) 2 cob(II)yrinate a,c diamide + reduced [electron-transfer flavoprotein] + 2 ATP = 2 adenosylcob(III)yrinate a,c-diamide + 2 triphosphate + oxidized [electron-transfer flavoprotein] + 3 H(+)
- CobQ, Cobyric acid synthase (COG1492; EC 6.3.5.10): AGRA3207_RS09555 (WP_231334210.1, 499 aa)
  adenosylcob(III)yrinate a,c-diamide + 4 L-glutamine + 4 ATP + 4 H2O = adenosylcob(III)yrate + 4 L-glutamate + 4 ADP + 4 phosphate + 4 H(+)
- CbiB, Cobalamin biosynthesis protein CobD/CbiB (COG1270; EC 6.3.1.10): AGRA3207_RS09560 (WP_231336272.1, 303 aa)
  (1) (R)-1-aminopropan-2-yl phosphate + adenosylcob(III)yrate + ATP = adenosylcob(III)inamide phosphate + ADP + phosphate + H(+). (2) (R)-1-aminopropan-2-ol + adenosylcob(III)yrate + ATP = adenosylcob(III)inamide + ADP + phosphate + H(+)
- CobU, Adenosyl cobinamide kinase/adenosyl cobinamide phosphate guanylyltransferase (COG2087; EC 2.7.7.62;EC 2.7.1.156): AGRA3207_RS33700 (WP_231331159.1, 314 aa)
  adenosylcob(III)inamide phosphate + GTP + H(+) = adenosylcob(III)inamide-GDP + diphosphate; (1) adenosylcob(III)inamide + GTP = adenosylcob(III)inamide phosphate + GDP + H(+). (2) adenosylcob(III)inamide + ATP = adenosylcob(III)inamide phosphate + ADP + H(+)
- CobS, Cobalamin synthase CobS (adenosylcobinamide-GDP ribazoletransferase) (COG0368; EC 2.7.8.26): AGRA3207_RS33695 (WP_231331158.1, 260 aa)
  (1) alpha-ribazole + adenosylcob(III)inamide-GDP = adenosylcob(III)alamin + GMP + H(+). (2) alpha-ribazole 5'-phosphate + adenosylcob(III)inamide-GDP = adenosylcob(III)alamin 5'-phosphate + GMP + H(+)
- SirB, Sirohydrochlorin ferrochelatase (COG2138; EC 4.99.1.3): AGRA3207_RS06325 (WP_231336250.1, 244 aa), AGRA3207_RS39965 (WP_273699959.1, 281 aa)
  (1) Co-sirohydrochlorin + 2 H(+) = sirohydrochlorin + Co(2+). (2) Co-precorrin-2 + 3 H(+) = precorrin-2 + Co(2+)
- CbiG, Cobalt-precorrin 5A hydrolase (COG2073; EC 3.7.1.12): AGRA3207_RS09380 (WP_231334176.1, 189 aa)
  Co-precorrin-5A + H2O = Co-precorrin-5B + acetaldehyde + H(+)
- CbiD, Cobalt-precorrin-5B methyltransferase (COG1903; EC 2.1.1.195): AGRA3207_RS04740 (WP_231333324.1, 349 aa)
  Co-precorrin-5B + S-adenosyl-L-methionine = Co-precorrin-6A + S-adenosyl-L-homocysteine
- CobT, NaMN:DMB phosphoribosyltransferase (COG2038; EC 2.4.2.21): AGRA3207_RS09365 (WP_231334173.1, 601 aa)
  5,6-dimethylbenzimidazole + nicotinate beta-D-ribonucleotide = alpha-ribazole 5'-phosphate + nicotinate + H(+)
- CbiZ, Adenosylcobinamide hydrolase (COG1865; EC 3.5.1.90): AGRA3207_RS35570 (WP_231336498.1, 251 aa)
  adenosylcob(III)inamide + H2O = (R)-1-aminopropan-2-ol + adenosylcob(III)yrate
Not found in this genome: CobT2 (COG4547), CobY (COG2266), CbiK (COG4822)
